EMBL GEMs Thermus arciformis CGMCC 1 6992: Histidine metabolism
Organism: Thermus arciformis CGMCC 1 6992
9 reactions and 12 genes.
The model file names no subsystems; reactions are grouped by the subsystem or pathway that their identifiers have in BiGG, VMH, KEGG or MetaCyc, so a group may be only a fragment of its pathway.

- 1-(5-Phosphoribosyl)-5-[(5-phosphoribosylamino)methylideneamino]imidazole-4-carboxamide ⇌ 5-[(5-phospho-1-deoxyribulos-1-ylamino)methylideneamino]-1-(5-phosphoribosyl)imidazole-4-carboxamide in the cytosol. 1-(5-phosphoribosyl)-5-[(5-phosphoribosylamino)methylideneamino)imidazole-4-carboxamide isomerase (EC 5.3.1.16), encoded by WP_093008217.1.
- L-Glutamine + 5-[(5-phospho-1-deoxyribulos-1-ylamino)methylideneamino]-1-(5-phosphoribosyl)imidazole-4-carboxamide → 5-Amino-1-(5-Phospho-D-ribosyl)imidazole-4-carboxamide + D-erythro-1-(Imidazol-4-yl)glycerol 3-phosphate + L-Glutamate + H+ in the cytosol. Imidazole-glycerol-3-phosphate synthase (EC 4.1.3.-), encoded by WP_093008245.1 or (WP_093005704.1 and WP_093008245.1).
- D-erythro-1-(Imidazol-4-yl)glycerol 3-phosphate → H2O + 3-(Imidazol-4-yl)-2-oxopropyl phosphate in the cytosol. Imidazoleglycerol-phosphate dehydratase (EC 4.2.1.19), encoded by WP_093005702.1.
- L-Glutamate + 3-(Imidazol-4-yl)-2-oxopropyl phosphate → 2-Oxoglutarate + L-Histidinol phosphate in the cytosol. Histidinol-phosphate transaminase (EC 2.6.1.9), encoded by WP_093005700.1.
- H2O + L-Histidinol phosphate → L-Histidinol + Phosphate in the cytosol. Histidinol-phosphatase (EC 3.1.3.15), encoded by WP_093004786.1 or WP_093008653.1.
- H2O + L-Histidinol + 2 NAD+ → 3 H+ + L-Histidine + 2 NADH in the cytosol. Histidinol dehydrogenase (EC 1.1.1.23), encoded by WP_093005605.1.
- ATP + Alpha-D-Ribose 5-phosphate ⇌ AMP + H+ + 5-Phospho-alpha-D-ribose 1-diphosphate in the cytosol. Phosphoribosylpyrophosphate synthetase (EC 2.7.6.1), encoded by WP_093006595.1 or WP_093006910.1.
- ATP + 5-Phospho-alpha-D-ribose 1-diphosphate → Diphosphate + 1-(5-Phosphoribosyl)-ATP in the cytosol. ATP phosphoribosyltransferase (EC 2.4.2.17), encoded by WP_093008171.1.
- H2O + 1-(5-Phosphoribosyl)-ATP → H+ + Diphosphate + 1-(5-Phosphoribosyl)-AMP in the cytosol. Phosphoribosyl-ATP pyrophosphatase (EC 3.6.1.31), encoded by WP_093008246.1.